Organism: Cenchrus purpureus
Source: MapMan bin assignment (PLAZA 5.0)

Genes assigned to this bin (2):
- GWHGAORA024083
- GWHGAORA059496

MapMan bin: Carbohydrate metabolism > starch metabolism > degradation > dephosphorylation > phosphoglucan phosphatase (LSF2)
Identifier: 3.2.3.2.2
Parent bin: Carbohydrate metabolism > starch metabolism > degradation > dephosphorylation
